Menaquinone biosynthesis in Ciceribacter lividus

Class: Quinol/quinone metabolism. Proteins placed by automatic annotation (unreviewed entries).

Sub-pathway: menaquinol from 1,4-dihydroxy-2-naphthoate
Step 2 of 2: demethylmenaquinone methyltransferase (EC 2.1.1.163); 2-methoxy-6-polyprenyl-1,4-benzoquinol methylase (EC 2.1.1.201). Genes: ubiE (DFR48_1077, A0A6I7HLI2)
  a 2-demethylmenaquinol + S-adenosyl-L-methionine = a menaquinol + S-adenosyl-L-homocysteine + H(+) [RHEA:42640]
  a 2-methoxy-6-(all-trans-polyprenyl)benzene-1,4-diol + S-adenosyl-L-methionine = a 5-methoxy-2-methyl-3-(all-trans-polyprenyl)benzene-1,4-diol + S-adenosyl-L-homocysteine + H(+) [RHEA:28286]
